Organism: Setaria viridis
Source: PlantRegMap (part 3 of 3)
Method: promoter scan with the factor's binding motif, no further support

Genes with the motif in their promoter, continued:
Sevir.3G007200, Sevir.9G361200, Sevir.5G065000, Sevir.3G316200, Sevir.6G108100, Sevir.1G206000, Sevir.6G233600, Sevir.2G275600, Sevir.2G036000, Sevir.2G046000, Sevir.8G021500, Sevir.1G075600, Sevir.3G297500, Sevir.8G202200, Sevir.9G123900, Sevir.2G009200, Sevir.3G035800, Sevir.7G035900, Sevir.3G216100, Sevir.9G279200, Sevir.1G037900, Sevir.2G326600, Sevir.2G023500, Sevir.4G115800, Sevir.2G193800,
Sevir.6G090400, Sevir.2G291500, Sevir.9G314000, Sevir.3G095800, Sevir.9G431100, Sevir.2G219800, Sevir.5G367700, Sevir.3G137800, Sevir.5G340800, Sevir.3G383400, Sevir.5G262600, Sevir.9G131200, Sevir.6G155100, Sevir.3G394400, Sevir.2G067700, Sevir.5G220400, Sevir.5G164800, Sevir.3G016400, Sevir.3G367800, Sevir.7G100300, Sevir.7G184000, Sevir.8G233000, Sevir.4G158300, Sevir.8G058500, Sevir.3G027800,
Sevir.4G302400, Sevir.2G044000, Sevir.9G437000, Sevir.5G383000, Sevir.7G195600, Sevir.2G090900, Sevir.5G064100, Sevir.3G277400, Sevir.2G183700, Sevir.3G415800, Sevir.4G262300, Sevir.8G160700, Sevir.2G292900, Sevir.5G004100, Sevir.1G359300, Sevir.3G319800, Sevir.8G104200, Sevir.6G189100, Sevir.5G143600, Sevir.5G096900, Sevir.3G173600, Sevir.5G463200, Sevir.7G300900, Sevir.3G014000, Sevir.9G194100,
Sevir.9G198500, Sevir.1G067100, Sevir.3G046900, Sevir.7G096400, Sevir.9G002100, Sevir.8G085000, Sevir.3G088200, Sevir.4G298200, Sevir.7G105600, Sevir.5G264800, Sevir.4G003300, Sevir.5G006600, Sevir.2G094400, Sevir.4G108900, Sevir.1G068100, Sevir.1G335500, Sevir.7G034300, Sevir.1G077000, Sevir.9G470000, Sevir.9G030900, Sevir.2G027800, Sevir.8G046100, Sevir.5G086700, Sevir.2G196100, Sevir.7G002400,
Sevir.2G091300, Sevir.8G257200, Sevir.2G217400, Sevir.9G196000, Sevir.9G029600, Sevir.3G009500, Sevir.7G036700, Sevir.2G000400, Sevir.9G510100, Sevir.8G211000, Sevir.7G037600, Sevir.8G009900, Sevir.2G434900, Sevir.6G194800, Sevir.3G319400, Sevir.3G015100, Sevir.2G152600, Sevir.4G095400, Sevir.8G153200, Sevir.2G323800, Sevir.2G188300, Sevir.2G341700, Sevir.4G079100, Sevir.3G214700, Sevir.4G088800,
Sevir.5G136900, Sevir.5G248200, Sevir.3G012400, Sevir.9G029400, Sevir.5G035800, Sevir.1G280300, Sevir.2G378200, Sevir.5G140400, Sevir.2G411300, Sevir.6G127100, Sevir.5G039600, Sevir.2G012000, Sevir.5G001000, Sevir.2G202100, Sevir.1G080700, Sevir.5G034300, Sevir.4G031700, Sevir.3G185400, Sevir.4G083900, Sevir.3G119000, Sevir.8G046400, Sevir.5G200500, Sevir.7G002900, Sevir.2G246700, Sevir.5G045600,
Sevir.5G413200, Sevir.3G329800, Sevir.4G302000, Sevir.9G202100, Sevir.4G014900, Sevir.2G286600, Sevir.5G178500, Sevir.6G175400, Sevir.2G062800, Sevir.3G056200, Sevir.7G030400, Sevir.1G138700, Sevir.6G184700, Sevir.2G113500, Sevir.9G573300, Sevir.9G421100, Sevir.2G394100, Sevir.2G355100, Sevir.3G124100, Sevir.6G047800, Sevir.8G089700, Sevir.1G157400, Sevir.7G089600, Sevir.1G286400, Sevir.3G413700,
Sevir.7G070900, Sevir.5G268000, Sevir.1G275700, Sevir.8G145600, Sevir.9G322200, Sevir.8G144200, Sevir.8G057800, Sevir.3G410000, Sevir.7G339500, Sevir.9G564300, Sevir.6G178400, Sevir.9G145200, Sevir.3G350300, Sevir.9G090800, Sevir.7G280400, Sevir.7G322500, Sevir.1G187200, Sevir.4G043800, Sevir.2G088000, Sevir.3G243800, Sevir.1G087700, Sevir.6G004300, Sevir.9G283800, Sevir.2G210700, Sevir.2G415100,
Sevir.2G305700, Sevir.4G290200, Sevir.2G450200, Sevir.1G295100, Sevir.2G294500, Sevir.3G018300, Sevir.3G426100, Sevir.3G108200, Sevir.6G081600, Sevir.8G107100, Sevir.5G469600, Sevir.6G005700, Sevir.7G214000, Sevir.4G211900, Sevir.1G279400, Sevir.5G092400, Sevir.5G318500, Sevir.3G253500, Sevir.9G448500, Sevir.4G289800, Sevir.7G225200, Sevir.8G031300, Sevir.4G303200, Sevir.J006800, Sevir.3G068100,
Sevir.5G307000, Sevir.5G089500, Sevir.1G063900, Sevir.9G496500, Sevir.9G153700, Sevir.7G006800, Sevir.4G085200, Sevir.6G161500, Sevir.6G127800, Sevir.4G056800, Sevir.7G166000, Sevir.5G022600, Sevir.7G122700, Sevir.5G099800, Sevir.9G029800, Sevir.1G029200, Sevir.3G227600, Sevir.7G099000, Sevir.5G412100, Sevir.5G186400, Sevir.9G002700, Sevir.4G050100, Sevir.7G320800, Sevir.3G062800, Sevir.8G237700,
Sevir.2G080800, Sevir.3G328100, Sevir.1G315400, Sevir.9G089100, Sevir.9G260000, Sevir.2G049100, Sevir.7G168800, Sevir.1G088000, Sevir.9G306100, Sevir.9G013800, Sevir.6G068100, Sevir.5G423500, Sevir.1G253300, Sevir.4G250600, Sevir.2G279400, Sevir.7G269300, Sevir.6G243000, Sevir.6G222600, Sevir.7G338300, Sevir.7G208200, Sevir.4G092500, Sevir.6G118600, Sevir.7G279000, Sevir.6G142500, Sevir.3G029500,
Sevir.7G027900, Sevir.8G130000, Sevir.2G233000, Sevir.3G062500, Sevir.9G547400, Sevir.8G063500, Sevir.1G262600, Sevir.3G128000, Sevir.2G055700, Sevir.3G088300, Sevir.5G065400, Sevir.9G573100, Sevir.1G350500, Sevir.5G437900, Sevir.7G020000, Sevir.6G032100, Sevir.3G199400, Sevir.2G168400, Sevir.7G266400, Sevir.5G087400, Sevir.9G220200, Sevir.2G431700, Sevir.5G253100, Sevir.7G249600, Sevir.7G129600,
Sevir.9G226300, Sevir.4G034500, Sevir.9G539600, Sevir.3G417700, Sevir.7G317900, Sevir.9G160500, Sevir.5G291300, Sevir.7G189300, Sevir.2G117800, Sevir.6G024400, Sevir.7G126900, Sevir.5G377700, Sevir.7G329000, Sevir.9G525000, Sevir.3G085500, Sevir.1G311800, Sevir.J016100, Sevir.3G403000, Sevir.5G289400, Sevir.9G458500, Sevir.9G510700, Sevir.1G156200, Sevir.9G083900, Sevir.1G219300, Sevir.8G253700,
Sevir.5G097900, Sevir.2G181300, Sevir.5G451100, Sevir.3G163900, Sevir.4G049400, Sevir.8G064900, Sevir.5G452500, Sevir.3G194200, Sevir.7G274600, Sevir.4G257700, Sevir.2G263700, Sevir.1G387000, Sevir.7G199900, Sevir.5G462100, Sevir.5G085600, Sevir.6G208700, Sevir.9G256000, Sevir.4G031300, Sevir.3G082900, Sevir.7G141700, Sevir.2G430800, Sevir.2G064900, Sevir.5G476500, Sevir.7G334200, Sevir.5G000900,
Sevir.3G402100, Sevir.1G257400, Sevir.4G265000, Sevir.3G415400, Sevir.7G137600, Sevir.2G269900, Sevir.6G243700, Sevir.9G520600, Sevir.3G000100, Sevir.1G151900, Sevir.8G231200, Sevir.1G013900, Sevir.7G159000, Sevir.9G228500, Sevir.3G112800, Sevir.1G236300, Sevir.8G154200, Sevir.4G011600, Sevir.8G084900, Sevir.3G282000, Sevir.7G185000, Sevir.3G084000, Sevir.5G261800, Sevir.9G042700, Sevir.8G128400,
Sevir.5G371200, Sevir.4G183200, Sevir.7G305700, Sevir.3G038100, Sevir.9G168000, Sevir.1G151300, Sevir.8G122200, Sevir.9G139700, Sevir.9G385700, Sevir.5G375200, Sevir.3G033900, Sevir.7G189200, Sevir.8G201800, Sevir.3G185500, Sevir.3G119800, Sevir.1G157700, Sevir.3G426500, Sevir.9G227200, Sevir.4G104800, Sevir.5G184700, Sevir.4G018800, Sevir.7G137700, Sevir.2G263900, Sevir.7G216500, Sevir.2G063900,
Sevir.3G100000, Sevir.6G055000, Sevir.9G454100, Sevir.9G478100, Sevir.9G402300, Sevir.1G152500, Sevir.3G111100, Sevir.4G286000, Sevir.2G072700, Sevir.5G332700, Sevir.3G028700, Sevir.3G263600, Sevir.9G260500, Sevir.6G136300, Sevir.7G116100, Sevir.2G230200, Sevir.6G062600, Sevir.2G170400, Sevir.9G510500, Sevir.5G458100, Sevir.3G056600, Sevir.5G141100, Sevir.5G263200, Sevir.8G141100, Sevir.3G339800,
Sevir.6G202800, Sevir.2G063300, Sevir.3G048300, Sevir.2G083800, Sevir.1G131700, Sevir.5G253800, Sevir.9G461400, Sevir.4G035100, Sevir.2G326500, Sevir.7G084900, Sevir.6G170600, Sevir.4G089600, Sevir.9G070100, Sevir.7G071600, Sevir.3G343700, Sevir.4G115500, Sevir.2G067100, Sevir.5G467100, Sevir.1G325600, Sevir.9G013500, Sevir.5G414200, Sevir.4G120100, Sevir.5G091600, Sevir.5G207800, Sevir.4G257600,
Sevir.1G266900, Sevir.5G196100, Sevir.3G285700, Sevir.9G487800, Sevir.5G474200, Sevir.2G412900, Sevir.2G255000, Sevir.6G024600, Sevir.4G170700, Sevir.5G007100, Sevir.9G068900, Sevir.8G013000, Sevir.9G188500, Sevir.1G351000, Sevir.6G029200, Sevir.4G282500, Sevir.9G466700, Sevir.7G003900, Sevir.2G039100, Sevir.1G112800, Sevir.5G400100, Sevir.9G414700, Sevir.9G114600, Sevir.9G380800, Sevir.1G161400,
Sevir.4G137700, Sevir.1G131100, Sevir.9G551500, Sevir.4G001000, Sevir.3G062200, Sevir.7G225300, Sevir.2G402300, Sevir.5G193000, Sevir.1G045300, Sevir.2G199200, Sevir.1G051800, Sevir.3G376400, Sevir.6G226900, Sevir.2G457300, Sevir.3G045500, Sevir.6G217300, Sevir.9G345200, Sevir.9G245300, Sevir.3G294700, Sevir.5G452900, Sevir.1G197200, Sevir.2G186400, Sevir.9G161400, Sevir.5G051300, Sevir.7G288800,
Sevir.9G509400, Sevir.1G103300, Sevir.3G368800, Sevir.1G049900, Sevir.5G428200, Sevir.5G473300, Sevir.6G158800, Sevir.4G281900, Sevir.1G066000, Sevir.3G187600, Sevir.6G045300, Sevir.8G089900, Sevir.3G199700, Sevir.9G564500, Sevir.3G083500, Sevir.9G312200, Sevir.1G281700, Sevir.1G207100, Sevir.3G142000, Sevir.2G284800, Sevir.1G069400, Sevir.7G000800, Sevir.5G278500, Sevir.1G248400, Sevir.8G189100,
Sevir.1G215200, Sevir.8G107500, Sevir.5G308400, Sevir.3G162200, Sevir.8G036800, Sevir.5G026000, Sevir.9G058700, Sevir.2G452300, Sevir.5G118100, Sevir.2G122200, Sevir.1G247700, Sevir.5G145100, Sevir.7G149500, Sevir.9G184500, Sevir.7G179500, Sevir.6G094500, Sevir.9G235900, Sevir.1G384900, Sevir.3G330000, Sevir.2G218200, Sevir.9G550500, Sevir.3G071000, Sevir.4G262000, Sevir.6G140900, Sevir.9G553400,
Sevir.6G232500, Sevir.5G276100, Sevir.7G286900, Sevir.7G252000, Sevir.3G400200, Sevir.7G073200, Sevir.9G247800, Sevir.2G099100, Sevir.5G132800, Sevir.6G256900, Sevir.5G188100, Sevir.1G007400, Sevir.6G011000, Sevir.1G066300, Sevir.3G003300, Sevir.3G085700, Sevir.9G318300, Sevir.3G089000, Sevir.8G126800, Sevir.9G047700, Sevir.7G244500, Sevir.6G035600, Sevir.8G241000, Sevir.7G301600, Sevir.7G116400,
Sevir.2G188800, Sevir.9G016900, Sevir.9G065600, Sevir.2G414000, Sevir.7G339900, Sevir.9G082300, Sevir.3G247700, Sevir.4G229500, Sevir.3G150100, Sevir.6G033800, Sevir.2G324200, Sevir.7G331600, Sevir.3G286400, Sevir.8G096300, Sevir.3G400700, Sevir.7G319600, Sevir.3G426800, Sevir.5G218800, Sevir.9G039500, Sevir.5G214400, Sevir.6G064200, Sevir.6G173500, Sevir.4G001600, Sevir.7G199600, Sevir.7G028100,
Sevir.8G052900, Sevir.3G009000, Sevir.5G476400, Sevir.5G181800, Sevir.1G362700, Sevir.7G071100, Sevir.2G302700, Sevir.7G067100, Sevir.3G141800, Sevir.9G292800, Sevir.5G163900, Sevir.1G365800, Sevir.5G296400, Sevir.1G206200, Sevir.3G368000, Sevir.5G445400, Sevir.3G423100, Sevir.2G014700, Sevir.9G578200, Sevir.6G235000, Sevir.9G460100, Sevir.9G548200, Sevir.9G273800, Sevir.1G048400, Sevir.6G159100,
Sevir.2G271900, Sevir.5G163800, Sevir.9G323500, Sevir.9G014200, Sevir.7G182200, Sevir.2G117100, Sevir.9G397600, Sevir.7G095200, Sevir.4G248000, Sevir.4G254900, Sevir.9G533900, Sevir.3G358600, Sevir.3G208600, Sevir.9G503300, Sevir.2G422100, Sevir.4G009300, Sevir.5G213100, Sevir.5G096800, Sevir.7G163200, Sevir.5G109700, Sevir.9G519700, Sevir.4G090300, Sevir.9G204000, Sevir.9G362300, Sevir.3G147900,
Sevir.5G317900, Sevir.5G152500, Sevir.6G082000, Sevir.3G145400, Sevir.5G186500, Sevir.9G046400, Sevir.5G212700, Sevir.7G080800, Sevir.1G257500, Sevir.1G317100, Sevir.4G183000, Sevir.4G105400, Sevir.7G219600, Sevir.7G033700, Sevir.3G272500, Sevir.7G218800, Sevir.2G226200, Sevir.9G526700, Sevir.9G222200, Sevir.2G154900, Sevir.5G200100, Sevir.3G245600, Sevir.8G002500, Sevir.9G570600, Sevir.9G520100,
Sevir.5G358700, Sevir.8G243600, Sevir.1G156800, Sevir.5G087100, Sevir.6G138900, Sevir.9G193800, Sevir.3G228900, Sevir.6G220600, Sevir.7G064500, Sevir.7G182900, Sevir.6G014000, Sevir.5G031000, Sevir.4G124700, Sevir.9G198300, Sevir.5G414000, Sevir.2G000500, Sevir.4G283100, Sevir.3G065000, Sevir.5G301900, Sevir.1G045500, Sevir.5G408700, Sevir.3G029100, Sevir.7G072200, Sevir.6G015400, Sevir.8G145500,
Sevir.9G548800, Sevir.9G011300, Sevir.3G144300, Sevir.5G390400, Sevir.3G077800, Sevir.6G066000, Sevir.8G042300, Sevir.5G237900, Sevir.8G004900, Sevir.8G230800, Sevir.3G306000, Sevir.3G256500, Sevir.3G419400, Sevir.9G003800, Sevir.8G175600, Sevir.1G057900, Sevir.3G286000, Sevir.5G369800, Sevir.8G187300, Sevir.5G467400, Sevir.9G527700, Sevir.9G444400, Sevir.1G191100, Sevir.9G345900, Sevir.9G017100,
Sevir.8G150400, Sevir.3G372300, Sevir.4G294100, Sevir.2G362900, Sevir.9G174500, Sevir.4G004000, Sevir.9G177000, Sevir.5G413300, Sevir.9G058600, Sevir.7G186200, Sevir.2G322500, Sevir.2G375600, Sevir.7G029400, Sevir.8G105100, Sevir.3G396400, Sevir.4G260400, Sevir.9G137200, Sevir.5G105800, Sevir.6G258600, Sevir.7G227200, Sevir.3G178700, Sevir.5G069000, Sevir.7G123300, Sevir.2G130500, Sevir.2G129100,
Sevir.3G036700, Sevir.6G030200, Sevir.1G360400, Sevir.6G247300, Sevir.2G292800, Sevir.4G218600, Sevir.4G014400, Sevir.9G028200, Sevir.6G212300, Sevir.5G215100, Sevir.2G305500, Sevir.5G461800, Sevir.2G132100, Sevir.4G249500, Sevir.7G028500, Sevir.4G160800, Sevir.7G266100, Sevir.8G033300, Sevir.3G050900, Sevir.8G131600, Sevir.3G336300, Sevir.2G148200, Sevir.9G252200, Sevir.4G065900, Sevir.3G414200,
Sevir.3G140600, Sevir.4G299300, Sevir.7G321300, Sevir.6G198700, Sevir.9G560200, Sevir.5G000100, Sevir.6G091600, Sevir.6G259800, Sevir.9G479200, Sevir.9G491800, Sevir.5G285400, Sevir.5G426400, Sevir.9G244400, Sevir.4G108000, Sevir.7G281000, Sevir.4G024200, Sevir.1G277900, Sevir.4G104200, Sevir.9G164000, Sevir.9G056600, Sevir.4G160100, Sevir.3G032900, Sevir.4G195800, Sevir.5G458000, Sevir.7G315800,
Sevir.7G161800, Sevir.8G208800, Sevir.1G143700, Sevir.6G093600, Sevir.7G212300, Sevir.9G035400, Sevir.5G136800, Sevir.4G063700, Sevir.4G022000, Sevir.9G519200, Sevir.5G032000, Sevir.7G156700, Sevir.8G040000, Sevir.1G026200, Sevir.8G175200, Sevir.8G061600, Sevir.1G001800, Sevir.4G075000, Sevir.9G054300, Sevir.9G551700, Sevir.1G263900, Sevir.5G199500, Sevir.1G197400, Sevir.7G252200, Sevir.1G085900,
Sevir.9G204500, Sevir.2G428600, Sevir.2G125700, Sevir.5G408800, Sevir.8G035300, Sevir.1G119900, Sevir.3G085900, Sevir.7G146700, Sevir.3G367000, Sevir.1G320900, Sevir.8G235100, Sevir.6G003100, Sevir.2G123400, Sevir.8G259800, Sevir.9G428900, Sevir.3G010300, Sevir.1G121600, Sevir.2G139700, Sevir.9G408700, Sevir.2G055300, Sevir.1G088900, Sevir.6G082400, Sevir.7G240100, Sevir.8G007500, Sevir.2G342400,
Sevir.5G049700, Sevir.3G158700, Sevir.3G198900, Sevir.9G107900, Sevir.8G222000, Sevir.1G328200, Sevir.8G015300, Sevir.5G348800, Sevir.6G242900, Sevir.6G216500, Sevir.6G258700, Sevir.9G060600, Sevir.9G189600, Sevir.9G043900, Sevir.9G572000, Sevir.8G081800, Sevir.1G040200, Sevir.3G054200, Sevir.7G213900, Sevir.7G294000, Sevir.4G193600, Sevir.9G112500, Sevir.1G122200, Sevir.9G271400, Sevir.9G159600,
Sevir.6G121200, Sevir.9G367200, Sevir.6G219600, Sevir.3G136500, Sevir.5G374300, Sevir.7G224300, Sevir.9G583300, Sevir.5G380500, Sevir.4G167500, Sevir.2G063600, Sevir.1G144600, Sevir.9G450300, Sevir.8G098000, Sevir.6G112300, Sevir.9G570900, Sevir.6G081400, Sevir.6G119100, Sevir.6G052000, Sevir.9G258700, Sevir.5G384000, Sevir.6G192900, Sevir.1G229200, Sevir.8G100300, Sevir.3G202800, Sevir.1G301300,
Sevir.6G091000, Sevir.4G293800, Sevir.2G183500, Sevir.8G227300, Sevir.2G409900, Sevir.8G254200, Sevir.9G419800, Sevir.9G448800, Sevir.8G042800, Sevir.1G290600, Sevir.8G139600, Sevir.9G288100, Sevir.2G283200, Sevir.7G152000, Sevir.3G075800, Sevir.4G123900, Sevir.1G354900, Sevir.4G044400, Sevir.1G048200, Sevir.2G004300, Sevir.9G323900, Sevir.5G427500, Sevir.9G415100, Sevir.1G309100, Sevir.4G177200,
Sevir.8G094800, Sevir.9G090600, Sevir.2G072800, Sevir.4G136600, Sevir.6G044200, Sevir.3G326000, Sevir.7G309300, Sevir.9G125400, Sevir.7G311000, Sevir.7G205900, Sevir.2G449700, Sevir.1G074600, Sevir.6G242100, Sevir.9G406000, Sevir.4G302900, Sevir.3G423400, Sevir.7G136200, Sevir.1G364200, Sevir.1G007200, Sevir.9G562700, Sevir.5G282200, Sevir.2G344600, Sevir.8G025100, Sevir.4G083500, Sevir.6G002000,
Sevir.5G437400, Sevir.3G308600, Sevir.5G055400, Sevir.2G160200, Sevir.4G162200, Sevir.9G458900, Sevir.9G300700, Sevir.1G112300, Sevir.9G321500, Sevir.4G039000, Sevir.4G298100, Sevir.2G279500, Sevir.7G322100, Sevir.5G273900, Sevir.5G417700, Sevir.1G234700, Sevir.9G405200, Sevir.1G190600, Sevir.2G095900, Sevir.4G060800, Sevir.6G083900, Sevir.1G044400, Sevir.4G159400, Sevir.2G000600, Sevir.1G341600,
Sevir.2G162600, Sevir.4G219400, Sevir.4G205300, Sevir.1G121700, Sevir.9G467900, Sevir.3G149500, Sevir.1G306900, Sevir.9G566300, Sevir.9G313800, Sevir.7G277000, Sevir.4G047800, Sevir.6G084900, Sevir.2G392800, Sevir.4G259700, Sevir.5G396700, Sevir.9G216700, Sevir.7G259100, Sevir.8G244800, Sevir.7G005600, Sevir.2G163200, Sevir.2G379900, Sevir.9G306700, Sevir.3G243300, Sevir.3G007300, Sevir.1G382600,
Sevir.8G213800, Sevir.5G075200, Sevir.6G099600, Sevir.8G191400, Sevir.9G096600, Sevir.9G185200, Sevir.3G246200, Sevir.4G061400, Sevir.7G178200, Sevir.2G117700, Sevir.5G389600, Sevir.7G264000, Sevir.9G570100, Sevir.6G138100, Sevir.4G218100, Sevir.5G475500, Sevir.7G231200, Sevir.9G424900, Sevir.6G078300, Sevir.3G362900, Sevir.6G190500, Sevir.2G065500, Sevir.2G409200, Sevir.8G183900, Sevir.8G255200,
Sevir.9G529200, Sevir.4G041700, Sevir.7G047800, Sevir.5G409800, Sevir.9G029000, Sevir.8G051700, Sevir.9G192400, Sevir.5G228000, Sevir.6G184500, Sevir.5G072900, Sevir.2G320300, Sevir.7G153600, Sevir.9G373600, Sevir.2G059600, Sevir.9G426400, Sevir.8G164300, Sevir.9G066400, Sevir.3G206100, Sevir.9G115600, Sevir.3G164700, Sevir.7G054600, Sevir.5G106600, Sevir.3G388500, Sevir.2G114400, Sevir.6G015700,
Sevir.3G199600, Sevir.3G288200, Sevir.9G169000, Sevir.9G258100, Sevir.3G426900, Sevir.5G442300, Sevir.4G113700, Sevir.3G153300, Sevir.7G293800, Sevir.3G350000, Sevir.9G295200, Sevir.9G390200, Sevir.8G252100, Sevir.6G203000, Sevir.9G298500, Sevir.6G014400, Sevir.7G300800, Sevir.9G222600, Sevir.1G129300, Sevir.8G062300, Sevir.1G321000, Sevir.1G116300, Sevir.2G051600, Sevir.3G178300, Sevir.3G244900,
Sevir.8G160600, Sevir.3G042000, Sevir.1G322100, Sevir.7G096800, Sevir.6G011800, Sevir.9G524400, Sevir.7G086500, Sevir.9G158900, Sevir.1G063700, Sevir.5G067800, Sevir.7G063100, Sevir.6G234900, Sevir.9G371400, Sevir.6G073300, Sevir.9G312800, Sevir.7G293100, Sevir.8G240000, Sevir.3G049700, Sevir.9G321600, Sevir.9G485300, Sevir.1G001400, Sevir.2G159400, Sevir.7G009400, Sevir.5G389300, Sevir.8G018400,
Sevir.2G424800, Sevir.7G317400, Sevir.2G411200, Sevir.4G204900, Sevir.9G130600, Sevir.5G195600, Sevir.6G144100, Sevir.3G158500, Sevir.9G375200, Sevir.9G361600, Sevir.3G361500, Sevir.2G281400, Sevir.9G418100, Sevir.9G346000, Sevir.9G261700, Sevir.3G021400, Sevir.7G232400, Sevir.9G274600, Sevir.5G272800, Sevir.6G145800, Sevir.3G126500, Sevir.8G072300, Sevir.1G199800, Sevir.6G076900, Sevir.5G167300,
Sevir.5G023900, Sevir.5G064400, Sevir.5G039800, Sevir.9G295300, Sevir.8G060600, Sevir.6G071800, Sevir.8G228000, Sevir.4G303900, Sevir.5G360400, Sevir.3G127700, Sevir.2G408000, Sevir.9G024500, Sevir.2G020200, Sevir.9G125700, Sevir.7G194600, Sevir.1G059200, Sevir.8G060300, Sevir.3G273600, Sevir.8G091100, Sevir.1G282200, Sevir.3G002900, Sevir.9G515600, Sevir.5G087000, Sevir.4G064000, Sevir.7G057000,
Sevir.2G457100, Sevir.5G135500, Sevir.3G293600, Sevir.3G129500, Sevir.1G155000, Sevir.9G151300, Sevir.7G061500, Sevir.9G095500, Sevir.9G206400, Sevir.3G076800, Sevir.9G165100, Sevir.5G410300, Sevir.5G280800, Sevir.2G396700, Sevir.3G393800, Sevir.3G047700, Sevir.3G362000, Sevir.1G179600, Sevir.5G283100, Sevir.8G175700, Sevir.4G087400, Sevir.3G188600, Sevir.4G022100, Sevir.9G278400, Sevir.9G320500,
Sevir.J003600, Sevir.1G009700, Sevir.8G022200, Sevir.5G149300, Sevir.4G246300, Sevir.1G230000, Sevir.6G160300, Sevir.8G001400, Sevir.1G282100, Sevir.4G098700, Sevir.2G427100, Sevir.2G393300, Sevir.7G085200, Sevir.1G269200, Sevir.5G215600, Sevir.1G016100, Sevir.6G185400, Sevir.3G081000, Sevir.2G050500, Sevir.8G015500, Sevir.9G233500, Sevir.3G081300, Sevir.1G383000, Sevir.5G013600, Sevir.2G231100,
Sevir.1G082100, Sevir.9G119000, Sevir.3G400300, Sevir.3G241900, Sevir.1G003000, Sevir.3G360700, Sevir.6G177100, Sevir.5G097500, Sevir.9G268600, Sevir.2G001700, Sevir.9G282000, Sevir.1G137600, Sevir.3G080400, Sevir.5G103700, Sevir.6G181600, Sevir.2G426000, Sevir.3G270700, Sevir.J014000, Sevir.7G022400, Sevir.9G554500, Sevir.3G070700, Sevir.5G397500, Sevir.5G411000, Sevir.9G386900, Sevir.4G280800,
Sevir.5G399300, Sevir.7G166400, Sevir.5G348400, Sevir.1G299100, Sevir.6G007600, Sevir.4G057600, Sevir.8G215100, Sevir.4G056600, Sevir.7G145500, Sevir.9G414100, Sevir.5G010700, Sevir.5G006900, Sevir.7G167900, Sevir.9G579500, Sevir.2G425700, Sevir.2G127100, Sevir.7G026400, Sevir.2G010300, Sevir.8G195200, Sevir.1G060500, Sevir.7G105300, Sevir.4G157100, Sevir.2G031500, Sevir.6G219100, Sevir.3G250500,
Sevir.7G110300, Sevir.9G551900, Sevir.7G112500, Sevir.5G438200, Sevir.5G005500, Sevir.1G356600, Sevir.7G250500, Sevir.9G328700, Sevir.7G331700, Sevir.7G305800, Sevir.3G273200, Sevir.5G072100, Sevir.2G217200, Sevir.3G396700, Sevir.9G003600, Sevir.6G161600, Sevir.9G313700, Sevir.3G048100, Sevir.5G428600, Sevir.9G081400, Sevir.9G212100, Sevir.2G064300, Sevir.8G058800, Sevir.7G266300, Sevir.9G137900,
Sevir.1G078000, Sevir.8G025600, Sevir.4G142000, Sevir.5G396100, Sevir.7G141300, Sevir.5G273300, Sevir.3G024100, Sevir.2G448900, Sevir.9G373000, Sevir.8G115300, Sevir.7G308700, Sevir.1G358600, Sevir.1G353500, Sevir.1G036400, Sevir.1G211200, Sevir.3G366400, Sevir.3G050800, Sevir.1G006200, Sevir.9G443700, Sevir.7G166300, Sevir.1G056800, Sevir.2G435100, Sevir.6G238900, Sevir.1G003600, Sevir.3G300200,
Sevir.3G271800, Sevir.3G161700, Sevir.3G017300, Sevir.3G136300, Sevir.5G189000, Sevir.1G090200, Sevir.4G122400, Sevir.8G086400, Sevir.9G365200, Sevir.3G098300, Sevir.4G198000, Sevir.5G198700, Sevir.5G457400, Sevir.5G289000, Sevir.4G264000, Sevir.9G391800, Sevir.8G205400, Sevir.8G016400, Sevir.9G421800, Sevir.4G273700, Sevir.7G005000, Sevir.9G005100, Sevir.8G064700, Sevir.3G382700, Sevir.9G118800,
Sevir.5G056900, Sevir.2G220500, Sevir.2G098900, Sevir.7G175600, Sevir.8G056100, Sevir.9G370200, Sevir.4G149300, Sevir.9G220600, Sevir.5G157400, Sevir.2G141600, Sevir.5G050300, Sevir.9G158700, Sevir.1G327500, Sevir.9G428500, Sevir.7G037700, Sevir.1G192300, Sevir.3G164000, Sevir.8G258600, Sevir.9G369800, Sevir.1G362500, Sevir.1G177200, Sevir.9G422800, Sevir.2G015300, Sevir.9G256100, Sevir.2G351700,
Sevir.9G179900, Sevir.6G145300, Sevir.3G394200, Sevir.2G128900, Sevir.3G217800, Sevir.4G052200, Sevir.9G467300, Sevir.1G384200, Sevir.3G402600, Sevir.3G181300, Sevir.1G359500, Sevir.9G563300, Sevir.9G492400, Sevir.8G060200, Sevir.3G267800, Sevir.4G102400, Sevir.9G317700, Sevir.2G137400, Sevir.4G289500, Sevir.7G269600, Sevir.3G220800, Sevir.2G081200, Sevir.5G383900, Sevir.6G028800, Sevir.1G268300,
Sevir.3G168600, Sevir.3G220700, Sevir.1G138000, Sevir.2G416900, Sevir.2G407200, Sevir.2G427900, Sevir.5G369500, Sevir.1G124200, Sevir.5G066300, Sevir.6G046600, Sevir.9G485000, Sevir.4G101600, Sevir.3G255500, Sevir.3G181900, Sevir.9G402500, Sevir.7G106100, Sevir.3G169900, Sevir.3G238100, Sevir.3G028800, Sevir.9G103400, Sevir.4G255800, Sevir.2G440500, Sevir.3G391400, Sevir.9G466800, Sevir.6G255500,
Sevir.5G119700, Sevir.7G213300, Sevir.5G019400, Sevir.2G004200, Sevir.7G203600, Sevir.7G041800, Sevir.3G355700, Sevir.7G265100, Sevir.8G263000, Sevir.9G574700, Sevir.9G343800, Sevir.4G052800, Sevir.9G165700, Sevir.3G035700, Sevir.2G447100, Sevir.5G040500, Sevir.5G070400, Sevir.7G062600, Sevir.1G115600, Sevir.5G190300, Sevir.3G025800, Sevir.1G054800, Sevir.2G240700, Sevir.6G164000, Sevir.2G150300,
Sevir.5G407900, Sevir.5G336100, Sevir.2G346400, Sevir.2G341000, Sevir.4G231100, Sevir.1G127500, Sevir.1G216500, Sevir.7G273200, Sevir.3G152300, Sevir.1G180200, Sevir.9G161700, Sevir.9G227400, Sevir.1G291200, Sevir.7G337000, Sevir.9G077400, Sevir.6G028600, Sevir.6G085300, Sevir.3G081500, Sevir.3G174300, Sevir.8G119200, Sevir.2G061300, Sevir.1G144700, Sevir.9G029900, Sevir.2G449100, Sevir.1G135700,
Sevir.7G020500, Sevir.8G258300, Sevir.2G371400, Sevir.9G121800, Sevir.7G126500, Sevir.2G275700, Sevir.4G006200, Sevir.7G106500, Sevir.3G373500, Sevir.7G029200, Sevir.3G280900, Sevir.5G464200, Sevir.9G249300, Sevir.9G393000, Sevir.7G270900, Sevir.7G032500, Sevir.6G228600, Sevir.8G194900, Sevir.2G319500, Sevir.9G119600, Sevir.9G378200, Sevir.3G219800, Sevir.6G250100, Sevir.6G216800, Sevir.3G153600,
Sevir.9G579000, Sevir.2G042400, Sevir.9G476000, Sevir.2G040400, Sevir.5G402200, Sevir.1G386200, Sevir.2G134800, Sevir.5G368500, Sevir.1G307500, Sevir.5G056700, Sevir.7G000700, Sevir.5G220000, Sevir.3G328300, Sevir.8G167500, Sevir.2G200900, Sevir.1G072200, Sevir.5G432700, Sevir.9G296900, Sevir.2G086600, Sevir.7G076400, Sevir.2G119000, Sevir.1G248100, Sevir.9G208100, Sevir.6G054300, Sevir.4G109100,
Sevir.3G378600, Sevir.2G370500, Sevir.1G058900, Sevir.6G122000, Sevir.3G412100, Sevir.9G390800, Sevir.2G357600, Sevir.9G304700, Sevir.2G215100, Sevir.3G088100, Sevir.1G273600, Sevir.9G297400, Sevir.6G149500, Sevir.1G029000, Sevir.2G224700, Sevir.3G371100, Sevir.3G292000, Sevir.9G164800, Sevir.9G420300, Sevir.2G173200, Sevir.2G445500, Sevir.2G111500, Sevir.5G317600, Sevir.4G059300, Sevir.5G038700,
Sevir.1G065400, Sevir.9G072900, Sevir.2G280200, Sevir.8G055500, Sevir.8G052100, Sevir.1G043200, Sevir.1G129600, Sevir.2G096400, Sevir.1G286300, Sevir.1G084500, Sevir.9G295700, Sevir.2G335000, Sevir.4G103600, Sevir.8G147200, Sevir.8G248000, Sevir.4G245700, Sevir.4G159800, Sevir.6G231800, Sevir.9G388300, Sevir.3G079000, Sevir.5G291400, Sevir.3G003400, Sevir.6G249900, Sevir.4G111100, Sevir.5G181600,
Sevir.2G337800, Sevir.5G025200, Sevir.9G083200, Sevir.3G337800, Sevir.6G222200, Sevir.1G152600, Sevir.9G126500, Sevir.3G038200, Sevir.J002400, Sevir.4G182600, Sevir.8G157200, Sevir.2G064200, Sevir.7G170500, Sevir.5G451500, Sevir.2G009100, Sevir.3G263300, Sevir.5G456600, Sevir.8G047700, Sevir.2G168500, Sevir.5G344800, Sevir.2G435700, Sevir.7G204400, Sevir.5G433900, Sevir.6G107500, Sevir.1G041000,
Sevir.2G438400, Sevir.5G078400, Sevir.9G313200, Sevir.9G220500, Sevir.3G311300, Sevir.5G018400, Sevir.3G076000, Sevir.1G248500, Sevir.4G180900, Sevir.4G255500, Sevir.5G301300, Sevir.4G201100, Sevir.9G321700, Sevir.9G450100, Sevir.2G412100, Sevir.3G262700, Sevir.2G287300, Sevir.9G422100, Sevir.8G231000, Sevir.7G235100, Sevir.7G249700, Sevir.5G132600, Sevir.5G271500, Sevir.1G202400, Sevir.1G100900,
Sevir.7G051400, Sevir.9G032900, Sevir.9G157400, Sevir.9G120900, Sevir.1G012900, Sevir.4G228500, Sevir.6G148800, Sevir.9G065900, Sevir.8G094900, Sevir.8G205000, Sevir.3G358000, Sevir.6G035400, Sevir.9G065800, Sevir.6G148600, Sevir.1G109400, Sevir.1G235300, Sevir.1G279300, Sevir.1G242900, Sevir.7G289100, Sevir.3G098100, Sevir.4G027400, Sevir.6G063400, Sevir.2G193500, Sevir.8G048900, Sevir.8G203400,
Sevir.9G097000, Sevir.5G151400, Sevir.2G079000, Sevir.1G168300, Sevir.8G250300, Sevir.9G278700, Sevir.3G122000, Sevir.4G059100, Sevir.7G066300, Sevir.2G220700, Sevir.8G222500, Sevir.4G238600, Sevir.6G118100, Sevir.7G304700, Sevir.3G362300, Sevir.5G476100, Sevir.8G202800, Sevir.7G002700, Sevir.9G334400, Sevir.8G235600, Sevir.2G226800, Sevir.9G414300, Sevir.1G032000, Sevir.9G396900, Sevir.1G377900,
Sevir.6G258200, Sevir.9G128500, Sevir.7G243400, Sevir.6G103600, Sevir.7G134700, Sevir.4G202900, Sevir.3G244200, Sevir.3G165600, Sevir.4G062400, Sevir.9G559200, Sevir.5G077300, Sevir.2G129900, Sevir.6G007300, Sevir.9G495500, Sevir.4G240200, Sevir.2G178800, Sevir.4G011400, Sevir.1G200800, Sevir.7G081700, Sevir.4G145200, Sevir.5G312600, Sevir.7G041000, Sevir.2G149800, Sevir.4G290500, Sevir.9G149100,
Sevir.7G304400, Sevir.7G314900, Sevir.3G350400, Sevir.7G054900, Sevir.2G106300, Sevir.5G195700, Sevir.4G250000, Sevir.2G113300, Sevir.2G377000, Sevir.9G028100, Sevir.1G300600, Sevir.3G425000, Sevir.2G002600, Sevir.6G072900, Sevir.5G407300, Sevir.5G147500, Sevir.2G396400, Sevir.4G174600, Sevir.5G440000, Sevir.2G355600, Sevir.5G311400, Sevir.3G078200, Sevir.5G451000, Sevir.5G439400, Sevir.3G059700,
Sevir.4G283400, Sevir.4G240800, Sevir.7G315500, Sevir.1G165700, Sevir.9G280200, Sevir.8G259700, Sevir.9G273000, Sevir.7G307600, Sevir.4G284900, Sevir.9G118700, Sevir.9G330200, Sevir.5G096200, Sevir.6G000800, Sevir.1G122400, Sevir.8G156800, Sevir.7G154600, Sevir.6G045200, Sevir.2G089100, Sevir.4G297900, Sevir.8G041800, Sevir.5G476200, Sevir.6G170100, Sevir.7G258700, Sevir.9G471500, Sevir.6G009600,
Sevir.7G162900, Sevir.2G435000, Sevir.5G402100, Sevir.3G287000, Sevir.7G223200, Sevir.2G335700, Sevir.2G415000, Sevir.9G286700, Sevir.2G303300, Sevir.9G500000, Sevir.9G021900, Sevir.1G050900, Sevir.3G027300, Sevir.8G023100, Sevir.7G087900, Sevir.1G376300, Sevir.7G154200, Sevir.3G004400, Sevir.8G045200, Sevir.2G008200, Sevir.9G357600, Sevir.6G050700, Sevir.4G109200, Sevir.3G427100, Sevir.1G005800,
Sevir.2G334000, Sevir.5G235400, Sevir.5G103000, Sevir.9G185500, Sevir.7G057200, Sevir.5G469100, Sevir.4G011000, Sevir.9G387400, Sevir.9G317800, Sevir.5G354600, Sevir.9G148400, Sevir.1G256900, Sevir.5G125000, Sevir.2G304500, Sevir.4G022900, Sevir.1G249900, Sevir.9G489600, Sevir.4G092700, Sevir.5G045900, Sevir.6G249200, Sevir.8G238500, Sevir.2G234000, Sevir.2G172500, Sevir.7G192800, Sevir.9G249500,
Sevir.7G142900, Sevir.9G434800, Sevir.2G073700, Sevir.1G232900, Sevir.4G253200, Sevir.1G189300, Sevir.5G471800, Sevir.4G136500, Sevir.9G355700, Sevir.3G083900, Sevir.4G187300, Sevir.7G340200, Sevir.5G115200, Sevir.5G016300, Sevir.2G111100, Sevir.5G034200, Sevir.3G161800, Sevir.3G288800, Sevir.8G224200, Sevir.1G331300, Sevir.3G380700, Sevir.3G106600, Sevir.1G000500, Sevir.2G143900, Sevir.9G470300,
Sevir.3G164400, Sevir.7G318300, Sevir.4G276600, Sevir.7G293000, Sevir.9G214900, Sevir.9G011500, Sevir.3G134800, Sevir.7G023700, Sevir.9G383500, Sevir.5G471300, Sevir.1G067800, Sevir.7G119700, Sevir.2G258600, Sevir.9G430900, Sevir.8G108400, Sevir.9G397900, Sevir.8G174900, Sevir.3G068600, Sevir.8G063200, Sevir.2G438900, Sevir.4G006700, Sevir.6G214300, Sevir.3G337000, Sevir.6G259700, Sevir.9G243200,
Sevir.9G434200, Sevir.3G383000, Sevir.3G168500, Sevir.3G363400, Sevir.7G213400, Sevir.7G260800, Sevir.9G241000, Sevir.7G139100, Sevir.9G307100, Sevir.9G533600, Sevir.9G527500, Sevir.5G024500, Sevir.1G200700, Sevir.3G030500, Sevir.7G333300, Sevir.3G413500, Sevir.4G299000, Sevir.6G180200, Sevir.1G213900, Sevir.2G335100, Sevir.5G410200, Sevir.8G119700, Sevir.1G346000, Sevir.9G053000, Sevir.2G364400,
Sevir.5G402900, Sevir.1G007100, Sevir.4G010300, Sevir.4G191100, Sevir.1G200100, Sevir.5G321300, Sevir.1G026400, Sevir.4G303100, Sevir.5G277100, Sevir.9G507600, Sevir.6G213300, Sevir.9G169600

Regulon: Sevir.9G121800 targets
